Nitrate reduction (assimilation) in Thauera propionica

Class: Nitrogen metabolism. Proteins placed by automatic annotation (unreviewed entries).

Other members. Genes: CGK74_16000 (A0A235EUW4), CGK74_05095 (A0A235F319)
